Organism: Alteribacillus bidgolensis. Proteins placed by automatic annotation (unreviewed entries).

Member: pyridoxal 5'-phosphate synthase (glutamine hydrolyzing) (EC 4.3.3.6). Genes: pdxS (SAMN05216352_10922, A0A1G8LPF5)
  aldehydo-D-ribose 5-phosphate + D-glyceraldehyde 3-phosphate + L-glutamine = pyridoxal 5'-phosphate + L-glutamate + phosphate + 3 H2O + H(+) [RHEA:31507]
Member: pyridoxal 5'-phosphate synthase (glutamine hydrolyzing) (EC 4.3.3.6); glutaminase (EC 3.5.1.2). Genes: pdxT (SAMN05216352_10921, A0A1G8LP42)
  aldehydo-D-ribose 5-phosphate + D-glyceraldehyde 3-phosphate + L-glutamine = pyridoxal 5'-phosphate + L-glutamate + phosphate + 3 H2O + H(+) [RHEA:31507]
  L-glutamine + H2O = L-glutamate + NH4(+) [RHEA:15889]

Pathway: pyridoxal 5'-phosphate biosynthesis (cofactor biosynthesis) in Alteribacillus bidgolensis.
